One subsystem of Gut microbiome atlas model msp_1407, a genome-scale metabolic model of unclassified Lachnospiraceae (metagenomic species pangenome msp_1407): 17 reactions.
The model file names no subsystems; reactions are grouped by the subsystem or pathway that their identifiers have in BiGG, VMH, KEGG or MetaCyc, so a group may be only a fragment of its pathway.

reaction | equation | compartment | EC | gene rule | PMID
L-Tyrosine:tRNA(Tyr) ligase (AMP-forming) | ATP + H+ + L-Tyrosine + tRNA(Tyr) → PPi + AMP + L-Tyrosyl-tRNA(Tyr) | cytosol | 6.1.1.1 | - | -
L-Alanine:tRNA(Ala) ligase (AMP-forming) | ATP + L-Alanine + H+ + tRNA(Ala) → PPi + AMP + L-Alanyl-tRNA | cytosol | 6.1.1.7 | - | -
L-Arginine:tRNA(Arg) ligase (AMP-forming) | ATP + L-Arginine + H+ + tRNA(Arg) → PPi + AMP + L-Arginyl-tRNA | cytosol | 6.1.1.19 | - | -
L-Asparagine:tRNA(Asn) ligase (AMP-forming) | ATP + H+ + L-Asparagine + tRNA(Asn) → PPi + AMP + Asn-tRNA(Asn) | cytosol | 6.1.1.22 | - | -
L-Glutamine:tRNA(Gln) ligase (AMP-forming) | ATP + L-Glutamine + H+ + tRNA(Gln) → PPi + AMP + Gln-tRNA(Gln) | cytosol | 6.1.1.18 | - | -
Glycine:tRNA(Gly) ligase (AMP-forming) | ATP + Glycine + H+ + tRNA(Gly) → PPi + AMP + Glycyl-tRNA(Gly) | cytosol | 6.1.1.14 | - | -
L-Histidine:tRNA(His) ligase (AMP-forming) | ATP + H+ + L-Histidine + tRNA(His) → PPi + AMP + L-Histidyl-tRNA(His) | cytosol | 6.1.1.21 | - | -
L-Isoleucine:tRNA(Ile) ligase (AMP-forming) | ATP + H+ + L-Isoleucine + tRNA(Ile) → PPi + AMP + L-Isoleucyl-tRNA(Ile) | cytosol | 6.1.1.5 | - | -
L-Leucine:tRNA(Leu) ligase (AMP-forming) | ATP + H+ + L-Leucine + tRNA(Leu) → PPi + AMP + L-Leucyl-tRNA | cytosol | 6.1.1.4 | - | -
L-Methionine:tRNAMet ligase (AMP-forming) | ATP + L-Methionine + H+ + tRNA(Met) → PPi + AMP + L-Methionyl-tRNA | cytosol | 6.1.1.10 | - | -
L-Phenylalanine:tRNA(Ala) ligase (AMP-forming) | ATP + L-Phenylalanine + H+ + tRNA(Phe) → PPi + AMP + L-Phenylalanyl-tRNA(Phe) | cytosol | 6.1.1.20 | - | -
L-Proline:tRNA(Pro) ligase (AMP-forming) | ATP + H+ + L-Proline + tRNA(Pro) → PPi + AMP + L-Prolyl-tRNA(Pro) | cytosol | 6.1.1.15 | - | -
L-Serine:tRNA(Ser) ligase (AMP-forming) | ATP + L-Serine + tRNA(Ser) → PPi + AMP + L-Seryl-tRNA(Ser) | cytosol | 6.1.1.11 | - | -
L-Threonine:tRNA(Thr) ligase (AMP-forming) | ATP + L-Threonine + tRNA(Thr) → PPi + AMP + L-Threonyl-tRNA(Thr) | cytosol | 6.1.1.3 | - | -
L-Tryptophan -tRNA(Trp) ligase (AMP-forming) | ATP + L-Tryptophan + H+ + tRNA(Trp) → PPi + AMP + L-Tryptophanyl-tRNA(Trp) | cytosol | 6.1.1.2 | - | -
L-Valine:tRNAVal ligase (AMP-forming) | ATP + H+ + L-Valine + tRNA(Val) → PPi + AMP + L-Valyl-tRNA(Val) | cytosol | 6.1.1.9 | - | -
L-Aspartate:tRNA(Asp) ligase (AMP-forming) | ATP + L-Aspartate + H+ + tRNA(Asp) → PPi + AMP + L-Aspartyl-tRNA(Asp) | cytosol | 6.1.1.12, 6.1.1.23 | - | -

Subsystem: Aminoacyl-tRNA biosynthesis